Benzoate degradation - Lentilactobacillus buchneri subsp. silagei CD034
KEGG pathway lbn00362
Organism: Lentilactobacillus buchneri subsp. silagei CD034 (Prokaryotes > Bacteria > Bacilli > Lentilactobacillus)
The steps and any description are KEGG's general ones. This genome's genes are matched to them by orthology.
Class: Metabolism > Xenobiotics biodegradation and metabolism

[Reactions]
2-Hydroxymuconate <=> gamma-Oxalocrotonate (R03966, EC 5.3.2.6). Catalysed by 4-oxalocrotonate tautomerase: xylH (LBUCD034_1196).
2-Carboxy-2,5-dihydro-5-oxofuran-2-acetate <=> 2-Oxo-2,3-dihydrofuran-5-acetate. 2-Carboxy-2,5-dihydro-5-oxofuran-2-acetate <=> 2-Oxo-2,3-dihydrofuran-5-acetate + CO2 (R03470, EC 4.1.1.44). Catalysed by 4-carboxymuconolactone decarboxylase: LBUCD034_1863.
(S)-3-Hydroxybutanoyl-CoA => Acetoacetyl-CoA. (S)-3-Hydroxybutanoyl-CoA + NADP+ <=> Acetoacetyl-CoA + NADPH + H+ (R01976, EC 1.1.1.157). Catalysed by 3-hydroxybutyryl-CoA dehydrogenase: hbd1 (LBUCD034_0049), LBUCD034_0128, hbd3 (LBUCD034_2391).
Acetoacetyl-CoA => Acetyl-CoA. 2 Acetyl-CoA <=> CoA + Acetoacetyl-CoA (R00238, EC 2.3.1.9). Catalysed by acetyl-CoA C-acetyltransferase: LBUCD034_2162, atoB (LBUCD034_2285).
